Organism: Sus scrofa

Receptors in cell-cell communication lists:
- IL17RA: listed by ConnectomeDB2025; inferred from the human pair; PMID 11058597
- IL17RB: listed by ConnectomeDB2025; inferred from the human pair; PMID 11058597

Ligand: IL25